A KEGG organism pathway
Organism: Secundilactobacillus malefermentans (Prokaryotes > Bacteria > Bacilli > Secundilactobacillus)
Projected from a reference pathway through KEGG orthologs, so not all of it need apply to this organism.
Only part of this genome's gene assignments is listed here.

Reactions
  2-Oxo-3-hydroxy-4-phosphobutanoate <=> O-Phospho-4-hydroxy-L-threonine. O-Phospho-4-hydroxy-L-threonine + 2-Oxoglutarate <=> 2-Oxo-3-hydroxy-4-phosphobutanoate + L-Glutamate (R05085, EC 2.6.1.52). Catalysed by phosphoserine aminotransferase: serC (FGL90_03105).
  Pyridoxal => Pyridoxal phosphate. ATP + Pyridoxal <=> ADP + Pyridoxal phosphate (R00174, EC 2.7.1.35). Catalysed by pyridoxine kinase: FGL90_03220.
  Pyridoxine => Pyridoxine phosphate. ATP + Pyridoxine <=> ADP + Pyridoxine phosphate (R01909, EC 2.7.1.35). Catalysed by pyridoxine kinase: FGL90_03220.
  Pyridoxamine => Pyridoxamine phosphate. ATP + Pyridoxamine <=> ADP + Pyridoxamine phosphate (R02493, EC 2.7.1.35). Catalysed by pyridoxine kinase: FGL90_03220.

This pathway is Vitamin B6 metabolism - Secundilactobacillus malefermentans.
KEGG pathway lmae00750
Class: Metabolism > Metabolism of cofactors and vitamins
